AGORA2 Clostridium acetobutylicum ATCC 824: Starch and sucrose metabolism
Organism: Clostridium acetobutylicum ATCC 824
15 reactions and 15 genes.

1. Alpha-Amylase, Extracellular (Strch1 -> Strch2) (AMY1e)
   8 Water + starch, structure 1 (1,6-{7[1,4-Glc], 4[1,4-Glc]}) => 8 D-glucose + starch, structure 2 (1,6-{2[1,4-Glc], [1,4-Glc]})  (extracellular space)
   MetaNetX MNXR95832

2. Oligo-1, 6-Glucosidase (Strch2 ->Strch3), Extracellular (O16G2e)
   Water + starch, structure 2 (1,6-{2[1,4-Glc], [1,4-Glc]}) => D-glucose + Maltose  (extracellular space)
   MetaNetX MNXR102084

3. 1,4-beta-D-Glucan glucohydrolase (BGLA), EC 3.2.1.21
   cellobiose + Water => 2 D-glucose  (cytosol)
   Genes: g.602.peg.3893 or g.602.peg.3580
   MetaNetX MNXR6106

4. beta-glucosidase (methyl-alpha-D-glucoside) (MADGBG), EC 3.2.1.21
   Water + alpha-Methyl-D-glucoside <=> D-glucose + methanol  (cytosol)
   Genes: g.602.peg.3893 or g.602.peg.3580
   MetaNetX MNXR94312

5. beta-glucosidase (MBDGBG), EC 3.2.1.21
   Water + beta-Methylglucoside <=> D-glucose + methanol  (cytosol)
   Genes: g.602.peg.3580 or g.602.peg.3893
   MetaNetX MNXR94313

6. Maltose phosphorylase (MLTP4), EC 2.4.1.8
   Maltose + hydrogenphosphate <=> beta D-Glucose 1-phosphate + D-glucose  (cytosol)
   Genes: unknown gene and g.602.peg.2844
   MetaNetX MNXR93724

7. alpha,alpha-Trehalose:orthophosphate beta-D-glucosyltransferase (TREGLUDR2), EC 2.4.1.64
   hydrogenphosphate + Trehalose <=> beta D-Glucose 1-phosphate + D-glucose  (cytosol)
   Genes: g.602.peg.2844 and unknown gene
   MetaNetX MNXR93767

8. beta-fructofuranosidase (FFSD), EC 3.2.1.26
   Water + Sucrose 6-phosphate => D-Fructose + D-Glucose 6-phosphate  (cytosol)
   Genes: g.602.peg.3485 or g.602.peg.429
   MetaNetX MNXR82862

9. glycogen synthase (ADPGlc) (GLCS1), EC 2.4.1.21
   ADP alpha-D-glucoside(2-) => ADP + Glycogen + proton  (cytosol)
   Genes: g.602.peg.1439
   MetaNetX MNXR80378

10. glycogen phosphorylase (GLCP)
   Glycogen + hydrogenphosphate => D-Glucose 1-phosphate  (cytosol)
   Genes: g.602.peg.360 or g.602.peg.519
   MetaNetX MNXR93939

11. 3 phospho D glyceroyl phosphate alpha D glucose 1 phosphate 6 phosphotransferase (G16BPSi)
   3-Phospho-D-glyceroyl phosphate + D-Glucose 1-phosphate => 3-Phospho-D-glycerate + Alpha-D-Glucose 1,6-bisphosphate  (cytosol)
   Genes: g.602.peg.3113

12. D Glucose 1 phosphate D glucose 1 phosphate 6 phosphotransferase irreversible (G1PPTi)
   2 D-Glucose 1-phosphate + proton => Alpha-D-Glucose 1,6-bisphosphate + D-glucose  (cytosol)
   Genes: g.602.peg.3230 or g.602.peg.2135

13. Alpha-Glucosidase (MALT), EC 3.2.1.20
   Water + Maltose => 2 D-glucose  (cytosol)
   Genes: g.602.peg.1705
   KEGG R00028; MetaNetX MNXR101350

14. maltose-6-phosphate hydrolase (MALT6PH), EC 3.2.1.122
   Water + Maltose 6-phosphate => D-Glucose 6-phosphate + D-glucose  (cytosol)
   Genes: g.602.peg.3842 or g.602.peg.2121
   MetaNetX MNXR93691

15. maltose O-acetyltransferase (MALTATr), EC 2.3.1.79
   Acetyl-CoA + Maltose <=> Acetyl-maltose + Coenzyme A  (cytosol)
   Genes: g.602.peg.1988
   MetaNetX MNXR3392

Genes: g.602.peg.3893, g.602.peg.3580, g.602.peg.3485, g.602.peg.429, g.602.peg.3113, g.602.peg.3230, g.602.peg.2135, g.602.peg.360, g.602.peg.519, g.602.peg.1439, g.602.peg.1705, g.602.peg.3842, g.602.peg.2121, g.602.peg.1988, g.602.peg.2844